Glycolate biosynthesis in Luteimonas marina

Class: Organic acid metabolism. Proteins placed by automatic annotation (unreviewed entries).

Sub-pathway: glycolate from 2-phosphoglycolate
Step 1 of 1: phosphoglycolate phosphatase (EC 3.1.3.18). Genes: gph (FQY83_12590, A0A5C5U0U9), FQY83_01415 (A0A5C5UBG1)
  2-phosphoglycolate + H2O = glycolate + phosphate [RHEA:14369]
